Aminoacyl-tRNA synthetases in Gemmobacter aquarius HYN0069

Genome GCF_003060865.1 (Alphaproteobacteria); 22 of 26 orthologous groups present.

- AlaS, Alanyl-tRNA synthetase (COG0013; EC 6.1.1.7): HYN69_RS08335 (WP_108435336.1, 884 aa)
- ArgS, Arginyl-tRNA synthetase (COG0018; EC 6.1.1.19): HYN69_RS07915 (WP_108435268.1, 581 aa)
- AspS, Aspartyl-tRNA synthetase (COG0173; EC 6.1.1.12): HYN69_RS12855 (WP_108436094.1, 593 aa)
- CysS, Cysteinyl-tRNA synthetase (COG0215; EC 6.1.1.16): HYN69_RS08020 (WP_108435281.1, 525 aa)
- GatA, Asp-tRNAAsn/Glu-tRNAGln amidotransferase A subunit or related amidase (COG0154; EC 6.3.5.7): HYN69_RS00280 (WP_108433986.1, 443 aa), HYN69_RS03980 (WP_108434600.1, 473 aa), HYN69_RS04005 (WP_108434605.1, 478 aa), HYN69_RS04840 (WP_108434754.1, 457 aa), HYN69_RS06190 (WP_108434985.1, 471 aa), HYN69_RS10340 (WP_108435667.1, 449 aa), HYN69_RS12125 (WP_108435965.1, 493 aa)
- GatB, Asp-tRNAAsn/Glu-tRNAGln amidotransferase B subunit (COG0064): HYN69_RS07255 (WP_108435158.1, 503 aa)
- GatC, Asp-tRNAAsn/Glu-tRNAGln amidotransferase C subunit (COG0721): HYN69_RS12130 (WP_108435966.1, 95 aa)
- GlyS, Glycyl-tRNA synthetase beta subunit (COG0751; EC 6.1.1.14): HYN69_RS11410 (WP_108435845.1, 742 aa)
- GlyQ, Glycyl-tRNA synthetase alpha subunit (COG0752; EC 6.1.1.14): HYN69_RS11425 (WP_108435848.1, 313 aa)
- HisS, Histidyl-tRNA synthetase (COG0124; EC 6.1.1.21): HYN69_RS00710 (WP_108434048.1, 499 aa)
- IleS, Isoleucyl-tRNA synthetase (COG0060; EC 6.1.1.5): HYN69_RS03195 (WP_108434462.1, 1002 aa)
- LeuS, Leucyl-tRNA synthetase (COG0495; EC 6.1.1.4): HYN69_RS16550 (WP_108436714.1, 852 aa)
- LysS, Lysyl-tRNA synthetase (class I) (COG1384; EC 6.1.1.6): HYN69_RS15550 (WP_108437253.1, 526 aa)
- MetG, Methionyl-tRNA synthetase (COG0143; EC 6.1.1.10): HYN69_RS04850 (WP_108434756.1, 572 aa)
- PheS, Phenylalanyl-tRNA synthetase alpha subunit (COG0016; EC 6.1.1.20): HYN69_RS16205 (WP_108436658.1, 360 aa)
- PheT, Phenylalanyl-tRNA synthetase beta subunit (COG0072; EC 6.1.1.20): HYN69_RS16210 (WP_108436659.1, 802 aa)
- ProS, Prolyl-tRNA synthetase (COG0442; EC 6.1.1.15): HYN69_RS05010 (WP_108434783.1, 445 aa)
- SerS, Seryl-tRNA synthetase (COG0172; EC 6.1.1.11): HYN69_RS11150 (WP_108435800.1, 429 aa)
- TrpS, Tryptophanyl-tRNA synthetase (COG0180; EC 6.1.1.2): HYN69_RS14980 (WP_108436443.1, 342 aa)
- TyrS, Tyrosyl-tRNA synthetase (COG0162; EC 6.1.1.1): HYN69_RS10815 (WP_108435742.1, 418 aa)
- ThrS, Threonyl-tRNA synthetase (COG0441; EC 6.1.1.3): HYN69_RS03745 (WP_108437024.1, 648 aa)
- ValS, Valyl-tRNA synthetase (COG0525; EC 6.1.1.9): HYN69_RS07270 (WP_108435159.1, 958 aa)
Not found in this genome: AsnS (COG0017), GRS1 (COG0423), LysU (COG1190), SepRS (COG2024)
